# Steroid biosynthesis - Stanieria sp. NIES-3757
KEGG pathway stan00100
Organism: Stanieria sp. NIES-3757 (Prokaryotes > Bacteria > Cyanobacteriota > Stanieria)
Projected from a reference pathway through KEGG orthologs, so not all of it need apply to this organism.
Class: Metabolism > Lipid metabolism

## Reactions
* trans,trans-Farnesyl diphosphate => Presqualene diphosphate. 2 trans,trans-Farnesyl diphosphate <=> Diphosphate + Presqualene diphosphate (R00702, EC 2.5.1.21). Catalysed by farnesyl-diphosphate farnesyltransferase: STA3757_45920.
* Presqualene diphosphate => Squalene. Presqualene diphosphate + NADPH + H+ <=> Diphosphate + Squalene + NADP+ (R02872, EC 2.5.1.21). Catalysed by farnesyl-diphosphate farnesyltransferase: STA3757_45920.
